# IgSF CAM signaling - Pygoscelis adeliae (Adelie penguin)
KEGG pathway padl04517
Organism: Pygoscelis adeliae (Adelie penguin) (Eukaryotes > Animals > Birds > other Neoaves)
The steps and any description are KEGG's general ones. This genome's genes are matched to them by orthology.
Only part of this genome's gene assignments is listed here.

## Interactions and regulation (reference wiring, genes placed by orthology)
- Key: -> activation, -| inhibition, => induced expression, =| repressed expression, --- binding, -+- dissociation, ..> indirect effect, -/- lost interaction, ... state change.
- NRCAM --- NRCAM
- NRCAM -> the complex of NRP2 + PLXNA1/PLXNA4/PLXNA2; ANK2/ANK3; EZR; KCNQ2/KCNQ3
- ANK2/ANK3 --- SPTBN5/SPTBN1/SPTAN1
- EZR --- ACTB
- 103919802 [NFASC] --- NRCAM
- CNTN1/CNTN2 --- NRCAM
- GLDN --- NRCAM
- NTN3/NTN1 --- DCC
- DCC -> PTK2; PAK1; PLCG1/PLCG2/103925979 [PLCG1]
- PTK2 -> FYN/SRC
- FYN/SRC -> RHOA
- PLCG1/PLCG2/103925979 [PLCG1] -> D-myo-Inositol 1,4,5-trisphosphate
- PAK1 -> CDC42; RAC1
- NTN3/NTN1 --- the complex of UNC5D/UNC5B/UNC5C + DCC
- the complex of UNC5D/UNC5B/UNC5C + DCC -> PTPN11/103917957 [PTPN11]
- SRC -> the complex of UNC5D/UNC5B/UNC5C + DCC (phosphorylation)
- PTK2 -> the complex of UNC5D/UNC5B/UNC5C + DCC (phosphorylation)
- JAM2/JAM3 --- JAM2
- JAM2 -> the complex of PARD3 + PARD6A/PARD6G/PARD6B + PRKCI; TJP1/TJP2
- ITGA4/ITGB1 --- JAM2
- JAM2/JAM3 --- JAM3
- JAM3 -> the complex of PARD3 + PARD6A/PARD6G/PARD6B + PRKCI; TJP1/TJP2
- CXADR --- JAM3
- ITGB2 --- JAM3
- AFDN -> RAP1A/RAP1B
- RAPGEF6/RAPGEF2 -> RAP1A/RAP1B
- GLDN --- 103919802 [NFASC]
- 103919802 [NFASC] -> ANK2/ANK3; EZR; SCN8A
- MAP2 --- TUBA4A group (TUBA4A, TUBAL3, TUBA8, TUBB6, TUBB1, 103913812 [TUBA], 103917691 [TUBA], 103920837 [TUBA], 103924357 [TUBA], 103925283 [TUBA], 103918933 [TUBB], 103919015 [TUBB])
- SLIT1/SLIT2 --- ROBO1/ROBO2
- ROBO1/ROBO2 -> SRGAP3/SRGAP2/SRGAP1; ABL1
- ROBO1/ROBO2 -| AKT3/AKT1/103916212 [AKT]
- ABL1 -| CTNNB1 (phosphorylation)
- CTNNB1 --- CDH2
- SRGAP3/SRGAP2/SRGAP1 -| CDC42; RHOA
- AKT3/AKT1/103916212 [AKT] -| GSK3B (phosphorylation)
- GSK3B -| CTNNB1 (phosphorylation)
- ITGB3 --- JAM3
- IGSF5 --- IGSF5
- IGSF5 -> 103921510 [AIP3]
- JAM3 --- CXADR
- CXADR -> TJP1; MPDZ; 103921510 [AIP3]; RAPGEF6
- 103921510 [AIP3] -> RAP1A/RAP1B
- RAPGEF6 -> RAP1A/RAP1B
- CXADR --- CXADR
- NRCAM --- 103919802 [NFASC]
- CNTN1 --- 103919802 [NFASC]
- SLIT2 --- ROBO2
- ROBO2 -> SRGAP3/SRGAP2/SRGAP1
- SRGAP3/SRGAP2/SRGAP1 -| the complex of MYH11/MYH9/MYH10 + MYL9/103917825 [MYL12]/103917836 [MYL12]
- the complex of WASL + PAK6 group (PAK6, PAK1, PAK2, PAK3, PAK5) -> ACTB
- CLMP --- CLMP
- CLMP -> TJP1
- CNTN1 --- CNTN1
- CNTN1 -> EPB41L2/EPB41L1/EPB41L3; FYN
- EPB41L2/EPB41L1/EPB41L3 --- SPTAN1
- 103919802 [NFASC] --- CNTN1
- NRCAM --- CNTN1
- PTPRZ1 --- CNTN1
- CNTN2 --- CNTN2
- CNTN2 -> EPB41L2/EPB41L1/EPB41L3; KCNA2 group (KCNA2, KCNA4, 103917224 [KCNA1], 103917250 [KCNA6]); LYN
- SLIT2 --- ROBO1
- ROBO1 -> UNC5D/UNC5B/UNC5C; CDC42; PXN
- UNC5D/UNC5B/UNC5C -| KDR
- PXN -| ARF6/103913236 [ARF6]
- ARF6/103913236 [ARF6] -> RAC1
- CDC42 -> BAIAP2
- BAIAP2 -> ACTB (indirect effect)
- PTPRD/PTPRF/PTPRS --- PTPRD/PTPRF/PTPRS
- PTPRD/PTPRF/PTPRS -> PPFIA2/PPFIA1/PPFIA4; the complex of CASKIN2 + CASK; TRIO
- PPFIA2/PPFIA1/PPFIA4 -> ERC1; RIMS1; GRIP1/GRIP2
- TRIO -> RHOA; RAC1
- LRFN5 --- PTPRD/PTPRF/PTPRS
- LRRC4C --- PTPRF
- NCAM2/NCAM1 --- CNTN2
- NRCAM --- CNTN2
- APP --- CNTN2
- PTPRZ1 --- CNTN2
- CNTNAP2 -> CNTN2
- KIRREL3 --- KIRREL3
- KIRREL3 -> CD2AP; TJP1; NCK2; the complex of PARD3 + PARD6A/PARD6G/PARD6B + PRKCI; CASK
- NCK2 -> WASL (indirect effect)
- WASL -> ARPC5 group (ARPC5, ARPC3, ARPC1A, ARPC1B, ACTR3B, ACTR2, ARPC2, 103918500 [ACTR3]) (indirect effect)
- ARPC5 group -> ACTB
- TJP1 -> MAGI2/103921510 [AIP3] (indirect effect)
- MAGI2/103921510 [AIP3] -> ACTB
- CD2AP -> NPHS2 (indirect effect)
- NPHS2 -> TRPC6; ACTB
- NTRK3 --- PTPRS
- PTPRS -> CTNNB1 (dephosphorylation)
- LRRTM4 --- PTPRS
- SLITRK1 group (SLITRK1, SLITRK5, SLITRK6, SLITRK2) --- PTPRS
- IL1RAPL2/IL1RAPL1 --- PTPRD
- PTPRD -> MTSS1
- IL1RAP --- PTPRD
- NLGN3/NLGN4X/NLGN1 --- PTPRD
- MPZ --- MPZ
- MPZ -> PMP2; PMP22; MBP
- RHOA/RAC1 -> PTK2; PXN; MYLK3 group (MYLK3, MYLK4, MYLK, 103921929 [MYLK]) (indirect effect)
- RHOA/RAC1 -> MSN/RDX/EZR; ACTN1
- ACTN1 --- ACTB
- MSN/RDX/EZR --- ACTB
- PRKCA/PRKCB -> MAPK12 group (MAPK12, MAPK11, MAPK13, MAPK14); MAPK8/MAPK9/MAPK10; MAPK1 (indirect effect)
- SLITRK1/SLITRK3/SLITRK2 --- PTPRD
- NECTIN3/NECTIN1 --- NECTIN1
- NECTIN1 -> AFDN
- AFDN -> LMO7; SSX2IP; ACTN1; SORBS1; VCL; CDC42
- SSX2IP -> ACTB
- LMO7 -> ACTB
- ACTN1 -> ACTB
- CDC42 -> IQGAP1 (indirect effect)
- RAP1A/RAP1B -> IQGAP1 (indirect effect)
- SORBS1 -> ACTB
- VCL -> ACTB
- CD96 --- NECTIN1
- 103915874 [SLAMF1] --- 103915874 [SLAMF1]
- 103915874 [SLAMF1] -> SH2D1A; SH2D1B; PTPN6/PTPN11/103917957 [PTPN11]; INPP5D
- SH2D1A -> FYN/LCK
- FYN/LCK -> PRKCQ; INPP5D (phosphorylation)
- INPP5D -> DOK1/DOK2 (indirect effect)
- DOK1/DOK2 -> RASA1 (indirect effect)
- SH2D1B -> FYN
- FYN -> PLCG1/PLCG2/103925979 [PLCG1] (phosphorylation)
- PLCG1/PLCG2/103925979 [PLCG1] -> Calcium cation (indirect effect)
- PLCG1/PLCG2/103925979 [PLCG1] -> MAPK1 (indirect effect)
- NECTIN3/NECTIN1 --- NECTIN3
- NECTIN3 -> AFDN
- CADM1 group (CADM1, CADM2, CADM3, NECTIN1) --- CADM3
- CADM3 -> CASK; MPP3/MPP7/PALS2; EPB41L2/EPB41L1/EPB41L3
- MPP3/MPP7/PALS2 -> ACTB (indirect effect)
- CASK -> ACTB (indirect effect)
- EPB41L2/EPB41L1/EPB41L3 -> ACTB (indirect effect)
- CADM2 group (CADM1, CADM2, NECTIN3, CADM3) --- CADM1
- CADM1 -> CASK; MPP3/MPP7/PALS2; EPB41L2/EPB41L1/EPB41L3
- CD2 --- CD244
- CD244 -> SH2D1A; SH2D1B; PTPN6/PTPN11/103917957 [PTPN11]; INPP5D
- CRTAM --- CADM1
- CD226 -> the complex of ITGB2 + FYN; GRB2
- GRB2 -> LCP2
- GRB2 -> PIK3R3 group (PIK3R3, PIK3R1, PIK3R2, PIK3CA, PIK3CB, PIK3CD) (indirect effect)
- PIK3R3 group -> AKT3/AKT1/103916212 [AKT] (indirect effect)
- AKT3/AKT1/103916212 [AKT] -| FOXO1 (phosphorylation)
- LCP2 -> VAV2/VAV3 (indirect effect)
- VAV2/VAV3 -> PLCG1/PLCG2/103925979 [PLCG1] (indirect effect)
- GRB2 -> INPP5D
- INPP5D -| MAP2K1/MAP2K2; PIK3R3 group; TRAF6 (indirect effect)
- CD80 --- CD28
- CD28 -> PIK3R3 group; GRB2
- PIK3R3 group -> PDPK1 (indirect effect)
- PDPK1 -> AKT3/AKT1/103916212 [AKT] (indirect effect)
- CD86 --- CD28
- NECTIN1 --- CD96
- CD96 -> GRB2

## Genes
- MYLK3 (103913791): myosin light chain kinase 3 [K00907; EC 2.7.11.18]
- MYLK4 (103919008): myosin light chain kinase family member 4 [K00907; EC 2.7.11.18]
- MYLK (103919603): myosin light chain kinase, smooth muscle isoform X1 [K00907; EC 2.7.11.18]
- 103921929: myosin light chain kinase, smooth muscle-like [K00907; EC 2.7.11.18]
- PIK3CA (103914966): LOW QUALITY PROTEIN: phosphatidylinositol 4,5-bisphosphate 3-kinase catalytic subunit alpha isoform [K00922; EC 2.7.1.153]
- PIK3CB (103917840): phosphatidylinositol 4,5-bisphosphate 3-kinase catalytic subunit beta isoform [K00922; EC 2.7.1.153]
- PIK3CD (103917969): phosphatidylinositol 4,5-bisphosphate 3-kinase catalytic subunit delta isoform [K00922; EC 2.7.1.153]
- PLCG1 (103912439): 1-phosphatidylinositol 4,5-bisphosphate phosphodiesterase gamma-1 [K01116; EC 3.1.4.11]
- 103925979: 1-phosphatidylinositol 4,5-bisphosphate phosphodiesterase gamma-1-like [K01116; EC 3.1.4.11]
- CTNNB1 (103914490): catenin beta-1 [K02105]
- PIK3R3 (103919124): phosphatidylinositol 3-kinase regulatory subunit gamma [K02649]
- PIK3R1 (103919717): phosphatidylinositol 3-kinase regulatory subunit alpha isoform X1 [K02649]
- PIK3R2 (103926435): phosphatidylinositol 3-kinase regulatory subunit beta [K02649]
- PRKCA (103916720): protein kinase C alpha type [K02677; EC 2.7.11.13]
- GSK3B (103922243): glycogen synthase kinase-3 beta [K03083; EC 2.7.11.26]
- INPP5D (103912729): phosphatidylinositol 3,4,5-trisphosphate 5-phosphatase 1 [K03084; EC 3.1.3.86]
- TRAF6 (103921676): TNF receptor-associated factor 6 [K03175; EC 2.3.2.27]
- FGA (103921776): fibrinogen alpha chain [K03903]
- FGB (103921775): fibrinogen beta chain [K03904]
- FGG (103921777): fibrinogen gamma chain [K03905]
- PARD3 (103918266): partitioning defective 3 homolog [K04237]
- RASA1 (103924460): Ras GTPase-activating protein 1 [K04352]
- RAP1A (103923560): LOW QUALITY PROTEIN: ras-related protein Rap-1A [K04353]
- FGFR1 (103912362): fibroblast growth factor receptor 1 [K04362; EC 2.7.10.1]
- GRB2 (103916707): growth factor receptor-bound protein 2 [K04364]
- MAP2K1 (103914812): dual specificity mitogen-activated protein kinase kinase 1 [K04368; EC 2.7.12.2]
- MAP2K2 (103916484): dual specificity mitogen-activated protein kinase kinase 2 [K04369; EC 2.7.12.2]
- MAPK1 (103922585): LOW QUALITY PROTEIN: mitogen-activated protein kinase 1 [K04371; EC 2.7.11.24]
- RAC1 (103913498): ras-related C3 botulinum toxin substrate 1 [K04392]
- CDC42 (103925407): cell division control protein 42 homolog isoform X1 [K04393]
- PAK1 (103915162): serine/threonine-protein kinase PAK 1 [K04409; EC 2.7.11.1]
- PAK2 (103915938): serine/threonine-protein kinase PAK 2 [K04410; EC 2.7.11.1]
- MAPK8 (103913739): mitogen-activated protein kinase 8 isoform X1 [K04440; EC 2.7.11.24]
- MAPK9 (103915758): mitogen-activated protein kinase 9 isoform X1 [K04440; EC 2.7.11.24]
- MAPK10 (103918603): mitogen-activated protein kinase 10 isoform X1 [K04440; EC 2.7.11.24]
- MAPK12 (103923636): mitogen-activated protein kinase 12 [K04441; EC 2.7.11.24]
- MAPK11 (103923637): mitogen-activated protein kinase 11 [K04441; EC 2.7.11.24]
- MAPK13 (103925940): mitogen-activated protein kinase 13 [K04441; EC 2.7.11.24]
- MAPK14 (103925963): mitogen-activated protein kinase 14 [K04441; EC 2.7.11.24]
- AKT3 (103914586): RAC-gamma serine/threonine-protein kinase [K04456; EC 2.7.11.1]
- 103916212: LOW QUALITY PROTEIN: RAC-beta serine/threonine-protein kinase-like [K04456; EC 2.7.11.1]
- AKT1 (103919989): RAC-alpha serine/threonine-protein kinase isoform X1 [K04456; EC 2.7.11.1]
- RHOA (103925495): transforming protein RhoA [K04513]
- APP (103920137): amyloid beta A4 protein [K04520]
- IL1RAP (103925383): LOW QUALITY PROTEIN: interleukin-1 receptor accessory protein [K04723]
- SCN8A (103914688): voltage-gated sodium channel type VIII alpha [K04840]
- 103917224: potassium voltage-gated channel Shaker-related subfamily A member 1 [K04874]
- KCNA2 (103925932): potassium voltage-gated channel Shaker-related subfamily A member 2 [K04875]
- KCNA4 (103925749): potassium voltage-gated channel Shaker-related subfamily A member 4 [K04877]
- 103917250: LOW QUALITY PROTEIN: potassium voltage-gated channel subfamily A member 6-like [K04879]
- KCNQ2 (103919396): potassium voltage-gated channel KQT-like subfamily member 2 [K04927]
- KCNQ3 (103916401): potassium voltage-gated channel KQT-like subfamily member 3 [K04928]
- TRPC6 (103926055): transient receptor potential cation channel subfamily C member 6 [K04969]
- KDR (103926348): LOW QUALITY PROTEIN: vascular endothelial growth factor receptor 2 [K05098; EC 2.7.10.1]
- NTRK3 (103926320): LOW QUALITY PROTEIN: NT-3 growth factor receptor [K05101; EC 2.7.10.1]
- IL1RAPL2 (103922794): X-linked interleukin-1 receptor accessory protein-like 2 [K05170]
- IL1RAPL1 (103925974): interleukin-1 receptor accessory protein-like 1 [K05170]
- CD80 (103916852): T-lymphocyte activation antigen CD80 [K05412]
- CD86 (103921199): T-lymphocyte activation antigen CD86 [K05413]
- BAIAP2 (103917437): brain-specific angiogenesis inhibitor 1-associated protein 2 [K05627]
- MAGI2 (103920621): atrophin-1 interacting protein 1 [K05629]
- 103921510: atrophin-1 interacting protein 3 (BAI1-associated protein 1) [K05631]
- ACTB (103913542): actin, cytoplasmic 1 [K05692]
- PTPRF (103924074): receptor-type tyrosine-protein phosphatase F [K05695; EC 3.1.3.48]
- PTPN6 (103920898): tyrosine-protein phosphatase non-receptor type 6 isoform X1 [K05697; EC 3.1.3.48]
- ACTN1 (103918284): alpha-actinin-1 isoform X1 [K05699]
- VCL (103915612): vinculin [K05700]
- TJP1 (103914850): tight junction protein ZO-1 isoform X1 [K05701]
- AFDN (103921260): afadin [K05702]
- FYN (103918980): tyrosine-protein kinase Fyn isoform X1 [K05703; EC 2.7.10.2]
- SRC (103912412): proto-oncogene tyrosine-protein kinase Src [K05704; EC 2.7.10.2]
- ITGB1 (103918264): integrin beta-1 [K05719]
- PTK2 (103920642): focal adhesion kinase 1 isoform X1 [K05725; EC 2.7.10.2]
- VAV2 (103915343): guanine nucleotide exchange factor VAV2 [K05730]
- VAV3 (103917112): guanine nucleotide exchange factor VAV3 [K05730]
- PAK3 (103920160): serine/threonine-protein kinase PAK 3 [K05733; EC 2.7.11.1]
- PAK6 (103924947): serine/threonine-protein kinase PAK 6 isoform X1 [K05735; EC 2.7.11.1]
- PAK5 (103913122): serine/threonine-protein kinase PAK 7 [K05736; EC 2.7.11.1]
- ARPC5 (103917495): actin-related protein 2/3 complex subunit 5 [K05754]
- ARPC3 (103914553): actin-related protein 2/3 complex subunit 3 [K05756]
- ARPC1A (103914104): actin-related protein 2/3 complex subunit 1A [K05757]
- ARPC1B (103918799): actin-related protein 2/3 complex subunit 1B [K05757]
- ARPC2 (103914267): actin-related protein 2/3 complex subunit 2 [K05758]
- PXN (103922638): paxillin isoform X1 [K05760]
- RDX (103926399): LOW QUALITY PROTEIN: radixin [K05762]
- MSN (103925544): moesin [K05763]
- LYN (103923663): tyrosine-protein kinase Lyn isoform X1 [K05854; EC 2.7.10.2]
- LCK (103923795): tyrosine-protein kinase Lck [K05856; EC 2.7.10.2]
- PLCG2 (103923865): LOW QUALITY PROTEIN: 1-phosphatidylinositol 4,5-bisphosphate phosphodiesterase gamma-2 [K05859; EC 3.1.4.11]
- PRKCI (103924958): protein kinase C iota type [K06069; EC 2.7.11.13]
- NECTIN1 (103922304): nectin-1 [K06081]
- LMO7 (103913098): LIM domain only protein 7 isoform X1 [K06084]
- SSX2IP (103925144): afadin- and alpha-actinin-binding protein [K06085]
- SORBS1 (103915571): sorbin and SH3 domain-containing protein 1 isoform X1 [K06086]
- PARD6A (103913533): partitioning defective 6 homolog alpha [K06093]
- PARD6G (103917752): partitioning defective 6 homolog gamma [K06093]
- PARD6B (103919354): partitioning defective 6 homolog beta [K06093]
- MPDZ (103920418): multiple PDZ domain protein [K06095]
- TJP2 (103920368): tight junction protein 2 [K06098]
- CASK (103912596): peripheral plasma membrane protein CASK isoform X1 [K06103; EC 2.7.11.1]
- SPTAN1 (103915307): spectrin alpha chain, non-erythrocytic 1 isoform X1 [K06114]
- SPTBN5 (103912811): spectrin beta, non-erythrocytic 1/4/5 [K06115]
- SPTBN1 (103913145): spectrin beta, non-erythrocytic 1/4/5 [K06115]
- PDPK1 (103913922): 3-phosphoinositide-dependent protein kinase 1 [K06276; EC 2.7.11.1]
- CD2 (103916849): T-cell surface antigen CD2 [K06449]
- ITGB2 (103914154): integrin beta-2 [K06464]
- CD28 (103923718): T-cell-specific surface glycoprotein CD28 [K06470]
- CD244 (103915872): natural killer cell receptor 2B4 [K06479]
- ITGA4 (103924599): integrin alpha-4 [K06483]
- NCAM2 (103920212): neural cell adhesion molecule 2 [K06491]
- NCAM1 (103921568): neural cell adhesion molecule 1 [K06491]
- ITGB3 (103926075): integrin beta-3 isoform X1 [K06493]
- CD96 (103916863): T-cell surface protein tactile [K06517]
- 103915874: signaling lymphocytic activation molecule-like [K06536]
- 103922986: hepatic lectin-like [K06563]
- CD226 (103924888): CD226 antigen [K06567]
- NECTIN3 (103916862): nectin-3 [K06592]
- ABL1 (103915284): tyrosine-protein kinase ABL1 [K06619; EC 2.7.10.2]
- NRP1 (103918265): neuropilin-1 [K06724]
- JAM2 (103920134): junctional adhesion molecule B [K06735]
- CDH2 (103923203): cadherin-2 [K06736]
- ROBO1 (103920205): roundabout, axon guidance receptor 1 [K06753]
- ROBO2 (103920206): roundabout, axon guidance receptor 2 [K06754]
- NRCAM (103920000): neuronal cell adhesion molecule [K06756]
- 103919802: neurofascin [K06757]
- CNTN1 (103920063): contactin 1 [K06759]
- CNTN2 (103919799): contactin 2 [K06760]
- DCC (103916116): deleted in colorectal carcinoma [K06765]
- MPZ (103915231): myelin protein zero [K06770]
- PTPRD (103920348): LOW QUALITY PROTEIN: receptor-type tyrosine-protein phosphatase delta [K06777; EC 3.1.3.48]
- PTPRS (103912177): receptor-type tyrosine-protein phosphatase S isoform X1 [K06778; EC 3.1.3.48]
- CADM3 (103915240): cell adhesion molecule 3 [K06780]
- CADM1 (103916547): cell adhesion molecule 1 [K06781]
- CADM2 (103916894): cell adhesion molecule 2 [K06782]
- JAM3 (103924826): junctional adhesion molecule 3 [K06785]
- IGSF5 (103920331): junctional adhesion molecule 4 [K06786]
- CXADR (103920131): coxsackievirus and adenovirus receptor [K06788]
- CLMP (103924820): adipocyte-specific adhesion molecule [K06789]
- NRP2 (103924503): neuropilin-2 [K06819]
- PLXNA1 (103914401): plexin A [K06820]
- PLXNA4 (103920835): plexin A [K06820]
- PLXNA2 (103923570): plexin A [K06820]
- SLIT1 (103916324): slit 1 [K06838]
- SLIT2 (103917016): slit 2 [K06839]
- NTN3 (103917126): netrin 1 [K06843]
- NTN1 (103925358): netrin 1 [K06843]
- FOXO1 (103913472): forkhead box protein O1 [K07201]
- 103917957: tyrosine-protein phosphatase non-receptor type 11-like [K07293; EC 3.1.3.48]
- PTPN11 (103925702): tyrosine-protein phosphatase non-receptor type 11 [K07293; EC 3.1.3.48]
- LCP2 (103918755): lymphocyte cytosolic protein 2 [K07361]
- 103913812: tubulin alpha-8 chain [K07374]
- 103917691: tubulin alpha chain [K07374]
- TUBA4A (103920502): tubulin alpha-4A chain [K07374]
- 103920837: tubulin alpha-3 chain [K07374]
- TUBAL3 (103922812): tubulin alpha chain-like 3 isoform X1 [K07374]
- TUBA8 (103924356): tubulin alpha-8 chain [K07374]
- 103924357: tubulin alpha-4 chain-like [K07374]
- 103925283: tubulin alpha-3 chain [K07374]
- TUBB6 (103912279): tubulin beta-6 chain [K07375]
- 103918933: tubulin beta chain [K07375]
- 103919015: tubulin beta-2 chain [K07375]
- TUBB1 (103919295): tubulin beta-1 chain [K07375]
- NLGN3 (103923346): neuroligin-3 isoform X1 [K07378]
- NLGN4X (103924791): neuroligin-4, X-linked isoform X1 [K07378]
- NLGN1 (103924967): neuroligin-1 isoform X1 [K07378]
- CNTNAP2 (103916091): contactin-associated protein-like 2 [K07380]
- UNC5D (103912378): netrin receptor unc-5 [K07521]
- UNC5B (103918599): netrin receptor unc-5 [K07521]
- UNC5C (103919546): netrin receptor unc-5 [K07521]
- LRRC4C (103921681): netrin-G1 ligand [K07523]
- SRGAP3 (103913594): LOW QUALITY PROTEIN: SLIT-ROBO Rho GTPase-activating protein 3 [K07526]
- SRGAP2 (103919788): SLIT-ROBO Rho GTPase-activating protein 2 [K07526]
- SRGAP1 (103919976): SLIT-ROBO Rho GTPase-activating protein 1 [K07526]
- RAP1B (103919959): ras-related protein Rap-1b [K07836]
- 103913236: ADP-ribosylation factor 6-like [K07941]
- ARF6 (103914904): ADP-ribosylation factor 6 [K07941]
- SH2D1B (103916824): SH2 domain-containing protein 1B [K07989]
- SH2D1A (103922561): SH2 domain-containing protein 1A [K07990]
- EZR (103912723): ezrin isoform X1 [K08007]
- RAPGEF2 (103917939): Rap guanine nucleotide exchange factor 2 [K08018]
- RAPGEF6 (103915794): Rap guanine nucleotide exchange factor 6 [K08020]
- PTPRZ1 (103923843): receptor-type tyrosine-protein phosphatase zeta [K08114; EC 3.1.3.48]
- TRIO (103917809): triple functional domain protein [K08810; EC 2.7.11.1]
- ANK2 (103913860): ankyrin-2 [K09255]
- ANK3 (103918507): ankyrin-3 [K09259]
- MYH11 (103917587): myosin-11 [K10352]
- MYH9 (103924135): myosin-9 [K10352]
- MYH10 (103925340): myosin-10 [K10352]
- DYNLL2 (103921178): dynein light chain 2, cytoplasmic [K10418]
- 103922633: dynein light chain 1, cytoplasmic [K10418]
- 103922634: dynein light chain 1, cytoplasmic-like [K10418]
- MAP2 (103921653): microtubule-associated protein 2 [K10430]
- MYL9 (103921386): myosin regulatory light polypeptide 9 [K12755]
- 103917825: myosin regulatory light chain 12 [K12757]
- 103917836: myosin regulatory light chain 12 [K12757]
- CD2AP (103913257): CD2-associated protein [K13738]
- DOK1 (103922172): docking protein 1 [K14752]
- RIMS1 (103924603): regulating synaptic membrane exocytosis protein 1 [K15291]
- ERC1 (103924370): ELKS/Rab6-interacting/CAST family member 1 isoform X1 [K16072]
- LRFN5 (103914895): leucine-rich repeat and fibronectin type-III domain-containing protein 5 isoform X1 [K16358]
- CRTAM (103924824): cytotoxic and regulatory T-cell molecule [K16361]
- GLDN (103922756): gliomedin [K16364]
- IQGAP1 (103914866): ras GTPase-activating-like protein IQGAP1 [K16848]
- ACTR2 (103917830): actin-related protein 2 [K17260]
- MBP (103917748): myelin basic protein [K17269]
- PRKCQ (103920828): protein kinase C theta type [K18052; EC 2.7.11.13]
- NPHS2 (103914030): podocin [K18268]
- ACTR3B (103915636): actin-related protein 3B [K18584]
- 103918500: actin-related protein 3 [K18584]
- PMP22 (103918712): peripheral myelin protein 22 [K19289]
- PRKCB (103921911): LOW QUALITY PROTEIN: protein kinase C beta type [K19662; EC 2.7.11.13]
- NCK2 (103918839): NCK adaptor protein 2 [K19862]
- MTSS1 (103916398): metastasis suppressor protein 1 [K20128]
- DOK2 (103912384): docking protein 2 [K20234]
- GRIP1 (103919965): glutamate receptor-interacting protein 1 [K20251]
- GRIP2 (103921901): glutamate receptor-interacting protein 2 [K20251]
- CASKIN2 (103916773): caskin-2 [K21952]
- WASL (103923835): neural Wiskott-Aldrich syndrome protein [K23612]
- EPB41L2 (103912682): band 4.1-like protein 2 isoform X1 [K23961]
- EPB41L1 (103921403): band 4.1-like protein 1 [K23961]
- EPB41L3 (103924543): band 4.1-like protein 3 [K23961]
- MPP3 (103919222): MAGUK p55 subfamily member 3 [K24049]
- MPP7 (103921189): MAGUK p55 subfamily member 7 [K24049]
- PMP2 (103926219): myelin P2 protein [K24977]
- SLITRK1 (103922142): SLIT and NTRK-like protein 1 [K25832]
- SLITRK2 (103922941): SLIT and NTRK-like protein 2 [K25833]
- SLITRK3 (103924969): SLIT and NTRK-like protein 3 [K25834]
- SLITRK5 (103922146): SLIT and NTRK-like protein 5 [K25836]
- SLITRK6 (103922143): SLIT and NTRK-like protein 6 [K25837]
- KIRREL3 (103915716): Kirrel/Neph family protein [K25874]
- PPFIA2 (103919924): liprin-alpha-2 isoform X1 [K26226]
- PPFIA1 (103925772): liprin-alpha-1 [K26226]
- PPFIA4 (103926263): liprin-alpha-4 [K26226]
- PALS2 (103918420): MAGUK p55 subfamily member 6 [K28619]
- LRRTM4 (103913085): leucine-rich repeat transmembrane neuronal protein 4 [K28622]
